MapMan bin: Amino acid metabolism > aspartate group amino acid biosynthesis > aspartate-derived amino acids > methionine > S-methylmethionine cycle > homocysteine S-methyltransferase
Species: Spirodela polyrhiza
Database: MapMan bin assignment (MapMan store resource 545)
Identifier: 4.2.2.6.3.1
Parent bin: Amino acid metabolism > aspartate group amino acid biosynthesis > aspartate-derived amino acids > methionine > S-methylmethionine cycle

Genes assigned to this bin (2):
- spipo15g0032100
- spipo9g0003900
